Acetyl-CoA biosynthesis in Burkholderia vietnamiensis G4

Class: Metabolic intermediate biosynthesis. Proteins placed by automatic annotation (unreviewed entries).

Sub-pathway: acetyl-CoA from acetate
Step 1 of 2: acetate kinase (EC 2.7.2.1). Genes: ackA (Bcep1808_5357, A4JPV1), ackA (Bcep1808_6166, A4JS24), ackA (Bcep1808_6176, A4JS34), ackA (Bcep1808_6333, A4JSI0)
  acetate + ATP = acetyl phosphate + ADP [RHEA:11352]
